# Lipid metabolism > lipid degradation > triacylglycerol lipase activities > monoacylglycerol lipase

Organism: Lonicera japonica
Source: MapMan bin assignment (PLAZA 5.0)

Genes assigned to this bin (5):
Lj1A931T50 Lj2A1194T54 Lj2C442G13 Lj4A191G50 Lj8A91T64

Identifier: 5.7.1.1
Parent bin: Lipid metabolism > lipid degradation > triacylglycerol lipase activities
